Lysine metabolism in Deinococcus proteolyticus MRP
Subsystem of EMBL GEMs Deinococcus proteolyticus MRP, a genome-scale metabolic model of Deinococcus proteolyticus MRP. It holds 16 reactions and 6 genes.
The model file names no subsystems; reactions are grouped by the subsystem or pathway that their identifiers have in BiGG, VMH, KEGG or MetaCyc, so a group may be only a fragment of its pathway.

1. Lysine oxygenase, EC 1.13.12.2
   L-Lysine + O2 → CO2 + H+ + H2O + 5-Aminopentanamide  (cytosol)

2. APENTAMAH, EC 3.5.1.30
   H2O + 5-Aminopentanamide → 5-Aminopentanoate + Ammonia  (cytosol)

3. 5-aminopentanoate:2-oxoglutarate aminotransferase, EC 2.6.1.48
   2-Oxoglutarate + 5-Aminopentanoate ⇌ L-Glutamate + 5-Oxopentanoate  (cytosol)

4. 2 aminoadipate transaminase, EC 2.6.1.39
   L-Glutamate + 2 Oxoadipate ⇌ 2-Oxoglutarate + L 2 Aminoadipate  (cytosol)

5. Glutarate-semialdehyde:NAD+ oxidoreductase, EC 1.2.1.20
   H2O + NAD+ + 5-Oxopentanoate → 2 H+ + NADH + Glutarate  (cytosol)
   Genes: WP_013614633.1 or WP_041222969.1

6. Glutaryl-CoA synthetase, EC 6.2.1.6
   ATP + CoA + Glutarate → ADP + Phosphate + Glutaryl-CoA  (cytosol)
   Genes: WP_013614730.1

7. Glutaryl-CoA dehydrogenase (citosol), EC 1.3.99.7
   FAD + H+ + Glutaryl-CoA → Crotonoyl-CoA + CO2 + FADH2  (cytosol)
   Genes: WP_013614127.1

8. Lysine racemase, EC 5.1.1.9
   L-Lysine ⇌ D-Lysine  (cytosol)

9. D Lysinepyruvate aminotransferase
   Pyruvate + D-Lysine ⇌ D-Alanine + 6-Amino-2-oxohexanoate  (cytosol)

10. PPD2CSPp spontaneous cyclization reaction
   6-Amino-2-oxohexanoate ⇌ H2O + Delta1-Piperideine-2-carboxylate  (cytosol)

11. L PipecolateNADP 2 oxidoreductase, EC 1.5.1.21
   H+ + NADPH + Delta1-Piperideine-2-carboxylate → NADP+ + L-Pipecolate  (cytosol)

12. L Pipecolateoxygen 1 6 oxidoreductase, EC 1.5.3.7
   O2 + L-Pipecolate → H+ + Hydrogen peroxide + 2,3,4,5-Tetrahydropyridine-2-carboxylate  (cytosol)

13. AAPSAS, EC 1.2.1.31, 1.4.1.18
   H+ + H2O + 2,3,4,5-Tetrahydropyridine-2-carboxylate ⇌ L 2 Aminoadipate 6 semialdehyde  (cytosol)

14. L-aminoadipate-semialdehyde dehydrogenase (NADH), EC 1.2.1.31
   H2O + NAD+ + L 2 Aminoadipate 6 semialdehyde → 2 H+ + NADH + L 2 Aminoadipate  (cytosol)

15. 2 Oxoadipatelipoamde 2 oxidoreductase decarboxylating and acceptor succinylating, EC 1.2.4.2
   H+ + 2 Oxoadipate + Lipoamide → CO2 + S-Glutaryldihydrolipoamide  (cytosol)
   Genes: WP_013615495.1

16. Glutaryl CoAdihydrolipoamide S succinyltransferase, EC 2.3.1.61
   CoA + S-Glutaryldihydrolipoamide → Dihydrolipoamide + Glutaryl-CoA  (cytosol)
   Genes: WP_013615496.1